5-methoxycarbonylmethyl-2-thiouridine-tRNA biosynthesis in Nicator chloris

Class: tRNA modification. Proteins placed by automatic annotation (unreviewed entries).

Member: tRNA carboxymethyluridine synthase (EC 2.3.1.311). Genes: Elp3 (NICCHL_R12641, A0A852HH79)
  uridine(34) in tRNA + acetyl-CoA + S-adenosyl-L-methionine + H2O = 5-(carboxymethyl)uridine(34) in tRNA + 5'-deoxyadenosine + L-methionine + CoA + 2 H(+) [RHEA:61020]
Other members. Genes: Elp1 (NICCHL_R01285, A0A852H5L7), Elp6 (NICCHL_R05052, A0A852H9U2), Elp4 (NICCHL_R10903, A0A852HKK3), Urm1 (NICCHL_R07252, A0A852HVD5)
